# Toluene degradation - Sinorhizobium garamanticum
KEGG pathway egi00623
Organism: Sinorhizobium garamanticum (Prokaryotes > Bacteria > Alphaproteobacteria > Sinorhizobium)
Derived from the reference map by orthology, which does not show that the pathway is active here.
Class: Metabolism > Xenobiotics biodegradation and metabolism

## Reactions
4-Methylcatechol => 3-Methyl-cis,cis-hexadienedioate. 4-Methylcatechol + Oxygen <=> 3-Methyl-cis,cis-hexadienedioate (R05299, EC 1.13.11.1). Catalysed by catechol 1,2-dioxygenase: catA (PZN02_004572).
3-Methyl-cis,cis-hexadienedioate => 4-Methylmuconolactone. 4-Methylmuconolactone <=> 3-Methyl-cis,cis-hexadienedioate (R05300, EC 5.5.1.1). Catalysed by muconate cycloisomerase: PZN02_004574.
3-Methyl-cis,cis-hexadienedioate <=> 3-Methylmuconolactone (R09229, EC 5.5.1.1). Catalysed by muconate cycloisomerase: PZN02_004574.
2-Chloro-5-methylmaleylacetate => 5-Methylmaleylacetate. 2-Chloro-5-methylmaleylacetate + NADH + H+ <=> 5-Methylmaleylacetate + NAD+ + Hydrochloric acid (R09223, EC 1.3.1.32). Catalysed by maleylacetate reductase: PZN02_004414.
5-Methylmaleylacetate => 2-Methyl-3-oxoadipate. 5-Methylmaleylacetate + NADH + H+ <=> 2-Methyl-3-oxoadipate + NAD+ (R09224, EC 1.3.1.32). Catalysed by maleylacetate reductase: PZN02_004414.
